D-Amino acid metabolism - Gossypium raimondii
KEGG pathway gra00470
Organism: Gossypium raimondii (Eukaryotes > Plants > Eudicots > Mallow family)
Derived from the reference map by orthology, which does not show that the pathway is active here.
Class: Metabolism > Metabolism of other amino acids

Reactions:
- L-Serine <=> D-Serine (R00589, EC 5.1.1.18). Catalysed by serine racemase: 105765212.
- D-Cysteine => Pyruvate. D-Cysteine + H2O <=> Hydrogen sulfide + Ammonia + Pyruvate (R01874, EC 4.4.1.15). Catalysed by D-cysteine desulfhydrase: 105764303, 105801690.
- LL-2,6-Diaminoheptanedioate <=> meso-2,6-Diaminoheptanedioate (R02735, EC 5.1.1.7). Catalysed by diaminopimelate epimerase: 105768203.
- meso-2,6-Diaminoheptanedioate => L-Lysine. meso-2,6-Diaminoheptanedioate <=> L-Lysine + CO2 (R00451, EC 4.1.1.20). Catalysed by diaminopimelate decarboxylase: 105762872, 105783403.

Compounds on the reference map, across all species:
Pyruvate; L-Glutamate; 2-Oxoglutarate; Oxaloacetate; Glycine; L-Alanine; L-Lysine; L-Aspartate; L-Arginine; L-Glutamine; L-Serine; L-Methionine; L-Ornithine; L-Phenylalanine; Acetaldehyde; L-Cysteine; D-Alanine; Putrescine; L-Histidine; L-Proline; Phenylpyruvate; L-Threonine; D-Glutamate; D-Aspartate; 5-Aminopentanoate; 2,5-Dioxopentanoate; D-Ornithine; N-Acetyl-L-glutamate; LL-2,6-Diaminoheptanedioate; meso-2,6-Diaminoheptanedioate; UDP-N-acetylmuramoyl-L-alanyl-D-glutamate; D-Lysine; D-Serine; D-Proline; D-Arginine; D-Cysteine; D-Glutamine; D-Threonine; D-Methionine; D-Alanyl-D-alanine; 5-Amino-2-oxopentanoic acid; Hydroxyproline; 4-Methylthio-2-oxobutanoic acid; Bacitracin; Cadaverine; D-Lombricine; 5-Oxo-D-proline; D-Phenylalanine; N-Phospho-D-lombricine; 6-Amino-2-oxohexanoate; 2-Amino-4-oxopentanoic acid; cis-4-Hydroxy-D-proline; 1-Pyrroline-2-carboxylate; 5-Guanidino-2-oxopentanoate; 5-D-Glutamyl-D-glutamyl-peptide; (2R,4S)-2,4-Diaminopentanoate; O-D-Alanyl-poly(ribitol phosphate); 1-Pyrroline-4-hydroxy-2-carboxylate; D-Alanyl-alanyl-poly(glycerolphosphate); (2R,5S)-2,5-Diaminohexanoate; N-Acetyl-D-phenylalanine; 2-Amino-5-oxohexanoate; Linatine; 2-Oxo-4-hydroxy-5-aminovalerate; Pyrrole-2-carboxylate; D-Histidine; Staphylopine; (2S)-2-Amino-4-{[(1R)-1-carboxy-2-(1H-imidazol-4-yl)ethyl]amino}butanoate; N-Acetyl-D-glutamate

Related pathways:
- Glycolysis / Gluconeogenesis; Citrate cycle (TCA cycle); Alanine, aspartate and glutamate metabolism; Glycine, serine and threonine metabolism; Cysteine and methionine metabolism; Lysine biosynthesis; Lysine degradation; Arginine and proline metabolism; Histidine metabolism; Phenylalanine metabolism; Pyruvate metabolism
